EMBL GEMs Massilia alkalitolerans DSM 17462: Energy Metabolism
Organism: Massilia alkalitolerans DSM 17462
3 reactions and 1 gene.
The model file names no subsystems; reactions are grouped by the subsystem or pathway that their identifiers have in BiGG, VMH, KEGG or MetaCyc, so a group may be only a fragment of its pathway.

reaction | equation | compartment | EC | gene rule | PMID
FERIRDe: Quinon:iron(III) oxidoreductase | 2 Fe3+ [extracellular space] + Ubiquinol [cytosol] -> 2 Fe2+ [extracellular space] + 2 H+ [extracellular space] + Ubiquinone [cytosol] | several | - | - | -
HYDFDN2r: Ferredoxin NADPH linked hydrogenase | 2 H2 + NADP+ + Ferredoxin (oxidized form 4:2) <-> 3 H+ + NADPH + Ferredoxin (reduced form 4:2) | cytosol | - | - | -
NADHDH: NADH dehydrogenase | 3 H+ [cytosol] + NADH [cytosol] + Ubiquinone [cytosol] -> NAD+ [cytosol] + 2 H+ [extracellular space] + Ubiquinol [cytosol] | several | - | WP_027863879.1 | -